L-homocysteine biosynthesis in Pachysolen tannophilus NRRL Y-2460

Class: Amino-acid biosynthesis. Proteins placed by automatic annotation (unreviewed entries).

Sub-pathway: L-homocysteine from S-adenosyl-L-homocysteine
Step 1 of 1: adenosylhomocysteinase (EC 3.13.2.1). Genes: PACTADRAFT_47714 (A0A1E4U1U6)
  S-adenosyl-L-homocysteine + H2O = L-homocysteine + adenosine [RHEA:21708]
